# Cell cycle organisation > DNA replication > preinitiation > origin recognition complex > component ORC1

Organism: Schrenkiella parvula
Source: MapMan bin assignment (PLAZA 5.0)

Genes assigned to this bin (1):
- Sp6g04850

Identifier: 13.2.1.1.1
Parent bin: Cell cycle organisation > DNA replication > preinitiation > origin recognition complex
